# RNA polymerase I transcription pathway

Organism: Chinchilla lanigera
Source: Rat Genome Database Pathway Ontology annotations
Evidence codes: ISO sequence orthology

The series of events governing the synthesis of the large ribosomal RNA (rRNA) precursor in the nucleolus.

Genes annotated directly (36):
- Cavin1 (caveolae associated protein 1): ISO PMID:23092677
- Cdc73 (cell division cycle 73): ISO PMID:20060942
- Crebbp (CREB binding lysine acetyltransferase): ISO PMID:24022641
- Ctr9 (CTR9 component of Paf1/RNA polymerase II complex): ISO PMID:20060942
- Leo1 (LEO1 component of Paf1/RNA polymerase II complex): ISO PMID:20060942
- Nucleolin (nucleolin multifunctional protein): ISO PMID:21893173
- Paf1 (PAF1 component of Paf1/RNA polymerase II complex): ISO PMID:20060942
- Polr1a (RNA polymerase I subunit A): ISO PMID:21893173
- Polr1b (RNA polymerase I subunit B): ISO PMID:21893173
- Polr1c (RNA polymerase I and III subunit C): ISO PMID:21893173
- Polr1d (RNA polymerase I and III subunit D): ISO PMID:21893173
- Polr1e (RNA polymerase I subunit E): ISO PMID:21893173
- Polr1f (RNA polymerase I subunit F): ISO PMID:21893173
- Polr1g (RNA polymerase I subunit G): ISO PMID:21893173
- Polr1h (RNA polymerase I subunit H): ISO PMID:21893173
- Polr2e (RNA polymerase II, I and III subunit E): ISO PMID:21893173
- Polr2f (RNA polymerase II, I and III subunit F): ISO PMID:21893173
- Polr2h (RNA polymerase II, I and III subunit H): ISO PMID:21893173
- Polr2k (RNA polymerase II, I and III subunit K): ISO PMID:21893173
- Polr2l (RNA polymerase II, I and III subunit L): ISO PMID:21893173
- Rrn3 (RNA polymerase I transcription factor RRN3): ISO PMID:21893173
- Rtf1 (RTF1 homolog, Paf1/RNA polymerase II complex component): ISO PMID:20060942
- Sirt1 (sirtuin 1): ISO PMID:24022641
- Sirt7 (sirtuin 7): ISO PMID:24022641
- Skic8 (SKI8 subunit of superkiller complex): ISO PMID:20060942
- Ssrp1 (structure specific recognition protein 1): ISO PMID:21454601
- Supt16h (SPT16 homolog, facilitates chromatin remodeling subunit): ISO PMID:21454601
- Supt4h1 (SPT4 homolog, DSIF elongation factor subunit): ISO PMID:21893173
- Supt5h (SPT5 homolog, DSIF elongation factor subunit): ISO PMID:21893173
- Taf1a (TATA-box binding protein associated factor, RNA polymerase I subunit A): ISO PMID:21893173
- Taf1b (TATA-box binding protein associated factor, RNA polymerase I subunit B): ISO PMID:21893173
- Taf1c (TATA-box binding protein associated factor, RNA polymerase I subunit C): ISO PMID:21893173
- Taf1d (TATA-box binding protein associated factor, RNA polymerase I subunit D): ISO PMID:21893173
- Tbp (TATA-box binding protein): ISO PMID:21893173
- Ttf1 (transcription termination factor 1): ISO PMID:23092677
- Ubtf (upstream binding transcription factor): ISO PMID:21893173

Identifier: PW:0000126
Parent terms: is a eukaryotic RNA polymerase transcription pathway
